Phosphatidylethanolamine biosynthesis in Anaerobiospirillum thomasii

Class: Phospholipid metabolism. Proteins placed by automatic annotation (unreviewed entries).

Sub-pathway: phosphatidylethanolamine from CDP-diacylglycerol
Step 2 of 2: phosphatidylserine decarboxylase (EC 4.1.1.65). Genes: psd (NCTC13093_01350, A0A2X0VEL4)
  a 1,2-diacyl-sn-glycero-3-phospho-L-serine + H(+) = a 1,2-diacyl-sn-glycero-3-phosphoethanolamine + CO2 [RHEA:20828]
